LPS lipid A biosynthesis in Chromobacterium violaceum

Class: Bacterial outer membrane biogenesis. Proteins placed by automatic annotation (unreviewed entries).

Member: glucosamine-1-phosphate N-acetyltransferase (EC 2.3.1.157); UDP-N-acetylglucosamine diphosphorylase (EC 2.7.7.23). Genes: glmU (CBW21_00955, A0A202BGJ6)
  alpha-D-glucosamine 1-phosphate + acetyl-CoA = N-acetyl-alpha-D-glucosamine 1-phosphate + CoA + H(+) [RHEA:13725]
  N-acetyl-alpha-D-glucosamine 1-phosphate + UTP + H(+) = UDP-N-acetyl-alpha-D-glucosamine + diphosphate [RHEA:13509]
Member: UDP-3-O-(3-hydroxymyristoyl)glucosamine N-acyltransferase (EC 2.3.1.191). Genes: lpxD (CBW21_14305, A0A202B7V8)
  a UDP-3-O-[(3R)-3-hydroxyacyl]-alpha-D-glucosamine + a (3R)-hydroxyacyl-[ACP] = a UDP-2-N,3-O-bis[(3R)-3-hydroxyacyl]-alpha-D-glucosamine + holo-[ACP] + H(+) [RHEA:53836]
Member: lipid-A-disaccharide synthase (EC 2.4.1.182). Genes: lpxB (CBW21_14320, A0A202B7M5)
  a lipid X + a UDP-2-N,3-O-bis[(3R)-3-hydroxyacyl]-alpha-D-glucosamine = a lipid A disaccharide + UDP + H(+) [RHEA:67828]
